Organism: Homo sapiens
Modification: phosphorylation
Evidence: text mining, prediction, high-throughput screens or automatic expansion of pathway diagrams; not curated as such by hand; the effect may be indirect

Proteins and sites reported downstream:
CTTN: Ser113 [Sparser; PMID 26490115]; Ser298 [Sparser; PMID 26490115]; Ser348 [Sparser; PMID 26490115]; Ser405 [Sparser; PMID 26490115]; Ser418 [Sparser; PMID 26490115]; Tyr421 [REACH, RLIMS-P; PMID 27363897]; Tyr446 [REACH; PMID 27363897]
PXN: Tyr118 [Sparser; PMID 22617682]

Upstream protein: CCL2
Protein name: C-C motif chemokine 2